GlycosylTransferase family GT16

CAZy family.
Activities in Family: α-1,6-mannosyl-glycoprotein 2-β-N-acetylglucosaminyltransferase (EC 2.4.1.143);
Mechanism: Inverting

Characterized enzymes:
β-1,2-N-acetylglucosaminyltransferase II (At2g05320), EC 2.4.1.143 - Arabidopsis thaliana; GenBank CAC08806.1; UniProt Q9FT88, Q9SJ30
UDP-GlcNAc: α-6-D-mannoside β-1,2-N-acetylglucosaminyltransferase II (GntII; Mgat2), EC 2.4.1.143 - Bombyx mori Fuyo x Tsukubane; GenBank BBD84862.1; UniProt A0A451FEC8, A0A7I8AK36
UDP-GlcNAc: α-6-mannoside β-1,2-N-acetylglucosaminyltransferase II (Mgat2/C03E10.4;GnTII;gly-20), EC 2.4.1.143 - Caenorhabditis elegans Bristol N2; GenBank AAF71273.1; UniProt O17560, Q9NGK7
β-1,2-N-acetylglucosaminyltransferase II (CG7921), EC 2.4.1.143 - Drosophila melanogaster; GenBank AAX53005.1; UniProt A0A0B4KHE4, D5AEM1, Q59DT4, Q710C1, Q711U4, Q95UE9, Q961U0
β-1,2-N-acetylglucosaminyltransferase II (GlcNAc-TII;MgaT2;MGAT2), EC 2.4.1.143 - Homo sapiens; GenBank AAH06390.1; UniProt B3KPC5, B4DDK9, Q10469; PDB 5VCM, 5VCR, 5VCS
β-1,2-GlcNAc transferase II, EC 2.4.1.143 - Rattus norvegicus; GenBank AAA86721.1; UniProt A6HBU9, Q09326
UDP-GlcNAc: α-6-mannoside β-1,2-N-acetylglucosaminyltransferase II (Mgat2), EC 2.4.1.143 - Spodoptera frugiperda; GenBank AEX00083.1; UniProt H2BEC0
β-1,2-N-acetylglucosaminyltransferase II (Gnt2), EC 2.4.1.143 - Sus scrofa; GenBank CAA70732.1; UniProt O19071
UDP-GlcNAc: α-1,6-mannoside β-1,2-N-acetylglucosaminyltransferase (GntII), EC 2.4.1.143 - Xenopus laevis; GenBank CAD56909.1; UniProt Q6GLT2, Q6NTL2, Q7ZZX7